Organism: Zea mays CML277
Source: MaizeGDB_E2P2_CML277 E2P2 pathway table (computationally predicted pathway/genome database)

Reactions in order:
1. 3-dehydroquinate => H2O + 3-dehydroshikimate (EC 4.2.1.10)
   no enzyme is linked to this step in the database
2. H+ + 3-dehydroshikimate + NADPH => shikimate + NADP+ (EC 1.1.1.25)
   enzyme: shikimate dehydrogenase (NADP(+)), encoded by Zm00024ab134090, Zm00024ab140300, Zm00024ab419950
3. shikimate + ATP => H+ + shikimate 3-phosphate + ADP (EC 2.7.1.71)
   enzyme: shikimate kinase, encoded by Zm00024ab070090, Zm00024ab197700, Zm00024ab258990
4. shikimate 3-phosphate + phosphoenolpyruvate => 5-enolpyruvoyl-shikimate 3-phosphate + phosphate (EC 2.5.1.19)
   enzyme: 3-phosphoshikimate 1-carboxyvinyltransferase, encoded by Zm00024ab386260
5. 5-enolpyruvoyl-shikimate 3-phosphate => phosphate + chorismate (EC 4.2.3.5)
   enzyme: chorismate synthase, encoded by Zm00024ab011600, Zm00024ab406860

Genes (9): Zm00024ab134090, Zm00024ab140300, Zm00024ab419950, Zm00024ab070090, Zm00024ab197700, Zm00024ab258990, Zm00024ab386260, Zm00024ab011600, Zm00024ab406860

This is the pathway chorismate biosynthesis from 3-dehydroquinate

Identifier: PWY-6163
Pathway class: Chorismate Biosynthesis
Linked pathways: 3-dehydroquinate -> 3-dehydroquinate biosynthesis I
Evidence in the reference record: experimental

Summary (from the reference record of this pathway):
Background In this pathway chorismate is synthesized from 3-dehydroquinate. The pathway is found in prokaryotes (both bacteria and archaea) and several eukaryotes, including ascomycete fungi, apicomplexans, plants and algae [PMID 16963634]. However, it's starting point, 3-dehydroquinate, can be synthesized in different routes. In most microorganisms it is synthesized from D-erythrose 4-phosphate (see 3-dehydroquinate biosynthesis I), but the methanogens of the Euryarchaeota phylum utilize an alternative route [PMID 15182204] (see 3-dehydroquinate biosynthesis II (archaea)). Chorismate is an intermediate in the synthesis of the three aromatic amino acids: L-phenylalanine, L-tyrosine and L-tryptophan. These amino acids serve as substrates in other pathways for secondary metabolites such as alkaloids, flavonoids, lignin, coumarin, indole derivatives and other phenolic compounds [PMID 22296303]. Shikimate is an important intermediate in the chorismate biosynthetic pathway. It was first isolated from Japanese star anise. Shikimate is used for the production of some antiviral drugs used to halt the spread of the flu virus, but as a biosynthetic intermediate, it is usually not found in high concentrations in organisms. Shikimate can be easily harvested from the needles of several species of pine trees, and biosynthetic pathways in Escherichia coli have been enhanced to obtain sufficient amounts of the metabolite for commercial use. About this Pathway 3-deoxy-d-arabino-heptulosonate 7-phosphate synthase (DAHP synthase) catalyzes the condensation of phosphoenolpyruvate and D-erythrose 4-phosphate to form 3-deoxy-D-arabino-heptulosonate 7-phosphate (DAHP). It is a crucial enzyme that controls flux through the chorismate pathway in plants [PMID 22296303]. Three different isoforms of the enzyme encoded by aroF, aroG and aroH are expressed in Escherichia coli and these enzymes are subject to feedback inhibition by the aromatic amino acids produced [PMID 4884590]. 3-dehydroquinate synthase catalyzes the transformation of DAHP to 3-dehydroquinate (DHQ). While this reaction requires NAD as a cofactor, there is no net use of NAD as the reaction regenerates it. 3-dehydroquinate dehydratase hydrolyzes DHQ to 3-dehydroshikimate which is subsequently reduced to shikimate by shikimate dehydrogenase. Shikimate kinase catalyzes the fifth reaction in chorismate biosynthesis. The kinase forms a complex with the bifunctional DAHP synthase-chorismate mutase enzyme. The complex may serve as a regulatory unit [PMID 170268]. 5-enolpyruvoylshikimate-3-phosphate synthase catalyzes the penultimate step in chorismate biosynthesis. The synthase is activated by ammonium ions and exhibits allosteric behavior. Glyphosate (N-phosphonomethyl glycine) acts as a competitive inhibitor with respect to PEP and as a partial uncompetitive inhibitor with respect to shikimate 3-P [PMID 3111378, 7744055, 7589547]. Chorismate synthase acts in the shikimate pathway. It catalyses the conversion of 5-enolpyruvylshikimate 3-phosphate into chorismate, the key branch-point intermediate in aromatic biosynthesis.
